Insulin receptor substrate 1 (IRS1, UniProt F1MYE0)

Organism: Bos taurus

Reactions it takes part in:
Insulin receptor substrate 1 => Insulin receptor substrate 1 with Phosphorylation; catalysed by Insulin receptor

Regulation:
Tyrosine-protein kinase JAK2 activates (+) Insulin receptor substrate 1
Insulin receptor substrate 1 activates (+) PI3K